Starch and sucrose metabolism in unclassified Christensenellaceae-Catabacteriaceae (metagenomic species pangenome msp_0781)
Subsystem of Gut microbiome atlas model msp_0781, a genome-scale metabolic model of unclassified Christensenellaceae-Catabacteriaceae (metagenomic species pangenome msp_0781). It holds 16 reactions.
The model file names no subsystems; reactions are grouped by the subsystem or pathway that their identifiers have in BiGG, VMH, KEGG or MetaCyc, so a group may be only a fragment of its pathway.

- H2O + CELB -> 2 beta-D-Glucose in the cytosol. beta-D-Glucoside glucohydrolase (EC 3.2.1.21), no gene assigned.
- H2O + CELB -> 2 D-Glucose in the cytosol. 1,4-beta-D-Glucan glucohydrolase (EC 3.2.1.74, 3.2.1.21), no gene assigned.
- Phosphate + H+ + Maltose <-> D-Glucose + beta-D-Glucose 1-phosphate in the cytosol. Maltose:orthophosphate 1-beta-D-glucosyltransferase (EC 2.4.1.8), no gene assigned.
- Phosphate + H+ + TRHL <-> D-Glucose + beta-D-Glucose 1-phosphate in the cytosol. alpha,alpha-Trehalose:orthophosphate beta-D-glucosyltransferase (EC 2.4.1.64), no gene assigned.
- Maltose + Amylotriose <-> D-Glucose + Maltotetraose in the cytosol. Amylomaltase (maltotriose) (EC 2.4.1.25), no gene assigned.
- Maltose + Maltotetraose <-> D-Glucose + Maltopentaose in the cytosol. Amylomaltase (maltotetraose) (EC 2.4.1.25), no gene assigned.
- Maltose + Maltopentaose <-> D-Glucose + Maltohexaose in the cytosol. Amylomaltase (maltopentaose) (EC 2.4.1.25), no gene assigned.
- beta-D-Glucose 1-phosphate <-> beta-D-Glucose 6-phosphate in the cytosol. beta-D-Glucose 1-phosphate 1,6-phosphomutase (EC 5.4.2.6), no gene assigned.
- Phosphate + H+ + Sucrose <-> D-Fructose + Glucose-1-phosphate in the cytosol. Sucrose:orthophosphate alpha-D-glucosyltransferase (EC 2.4.1.7), no gene assigned.
- ATP + Glucose-1-phosphate <-> PPi + ADPglucose in the cytosol. ATP:alpha-D-glucose-1-phosphate adenyltransferase (EC 2.7.7.27), no gene assigned.
- Phosphate + H+ + Starch <-> Glucose-1-phosphate + Amylose in the cytosol. 1,4-alpha-D-Glucan:orthophosphate alpha-D-glucosyltransferase (EC 2.4.1.1), no gene assigned.
- H2O + 6-Phosphosucrose -> D-glucose-6-phosphate + D-Fructose in the cytosol. Sucrose 6-phosphate fructohydrolase (EC 3.2.1.26), no gene assigned.
- H2O + D-Glucoside -> D-Glucose + ROH in the cytosol. D-Glucoside glucohydrolase (EC 3.2.1.21), no gene assigned.
- Starch -> 4 D-Glucose + Maltose in the cytosol. 1,4-alpha-D-Glucan maltohydrolase (EC 3.2.1.2), no gene assigned.
- H2O + Maltose -> 2 D-Glucose in the cytosol. alpha-D-Glucoside glucohydrolase (EC 3.2.1.20), no gene assigned.
- Maltose <-> TRHL in the cytosol. Maltose alpha-D-glucosylmutase (EC 5.4.99.16), no gene assigned.